beta-Alanine metabolism - Pseudomonas germanica
KEGG pathway pgf00410
Organism: Pseudomonas germanica (Prokaryotes > Bacteria > other Gammaproteobacteria > Pseudomonas)
The steps and any description are KEGG's general ones. This genome's genes are matched to them by orthology.
Only part of this genome's gene assignments is listed here.
Class: Metabolism > Metabolism of other amino acids

## Pyrimidine degradation, uracil => beta-alanine, thymine => 3-aminoisobutanoate (module M00046, complete in this genome)
1. Uracil <=> 5,6-Dihydrouracil. 5,6-Dihydrouracil + NAD+ <=> Uracil + NADH + H+ (R00977, EC 1.3.1.1). Catalysed by dihydropyrimidine dehydrogenase (NAD+) subunit PreA: preA (J0G10_18540).
2. 5,6-Dihydrouracil <=> 3-Ureidopropionate. 5,6-Dihydrouracil + H2O <=> 3-Ureidopropionate (R02269, EC 3.5.2.2). Catalysed by dihydropyrimidinase: hydA (J0G10_18530).
3. 3-Ureidopropionate <=> beta-Alanine. 3-Ureidopropionate + H2O <=> beta-Alanine + CO2 + Ammonia (R00905, EC 3.5.1.6). Catalysed by beta-ureidopropionase / N-carbamoyl-L-amino-acid hydrolase: J0G10_18520.
4. New starting compound: Thymine => (R)-5,6-Dihydrothymine. (R)-5,6-Dihydrothymine + NAD+ <=> Thymine + NADH + H+ (R11026, EC 1.3.1.1). Catalysed by dihydropyrimidine dehydrogenase (NAD+) subunit PreA: preA.
5. (R)-5,6-Dihydrothymine => (R)-3-Ureidoisobutyrate. (R)-5,6-Dihydrothymine + H2O <=> (R)-3-Ureidoisobutyrate (R03055, EC 3.5.2.2). Catalysed by dihydropyrimidinase: hydA.
6. (R)-3-Ureidoisobutyrate => (R)-3-Amino-2-methylpropanoate. (R)-3-Ureidoisobutyrate + H2O <=> (R)-3-Amino-2-methylpropanoate + CO2 + Ammonia (R04666, EC 3.5.1.6). Catalysed by beta-ureidopropionase / N-carbamoyl-L-amino-acid hydrolase: J0G10_18520.

## Further reactions
  Propenoyl-CoA <=> 3-Hydroxypropionyl-CoA. 3-Hydroxypropionyl-CoA <=> Propenoyl-CoA + H2O (R03045, EC 4.2.1.17). Catalysed by enoyl-CoA hydratase: J0G10_15610; 3-hydroxyacyl-CoA dehydrogenase / enoyl-CoA hydratase / 3-hydroxybutyryl-CoA epimerase: J0G10_10070; 3-hydroxyacyl-CoA dehydrogenase / enoyl-CoA hydratase / 3-hydroxybutyryl-CoA epimerase / enoyl-CoA isomerase: fadB (J0G10_20855).
  3-Oxopropanoate => Acetyl-CoA. 3-Oxopropanoate + CoA + NAD+ <=> Acetyl-CoA + CO2 + NADH + H+ (R00705, EC 1.2.1.18, 1.2.1.27). Catalysed by malonate-semialdehyde dehydrogenase (acetylating) / methylmalonate-semialdehyde dehydrogenase: J0G10_04625.
  3-Oxopropanoate => Acetyl-CoA. 3-Oxopropanoate + CoA + NADP+ <=> Acetyl-CoA + CO2 + NADPH + H+ (R00706, EC 1.2.1.18). Catalysed by malonate-semialdehyde dehydrogenase (acetylating) / methylmalonate-semialdehyde dehydrogenase: J0G10_04625.
  3-Oxopropanoate <=> beta-Alanine. L-Alanine + 3-Oxopropanoate <=> Pyruvate + beta-Alanine (R00907, EC 2.6.1.18). Catalysed by beta-alanine--pyruvate transaminase: J0G10_04555.

## Modules complete in this genome
  Pyrimidine degradation, uracil => beta-alanine, thymine => 3-aminoisobutanoate (M00046)
